Taurine and hypotaurine metabolism - Salvelinus sp. IW2-2015 (Arctic char)
KEGG pathway salp00430
Organism: Salvelinus sp. IW2-2015 (Arctic char) (Eukaryotes > Animals > Fishes > other Teleostei)
Projected from a reference pathway through KEGG orthologs, so not all of it need apply to this organism.
Class: Metabolism > Metabolism of other amino acids

## Reactions
- L-Cysteine => 3-Sulfino-L-alanine. L-Cysteine + Oxygen <=> 3-Sulfino-L-alanine (R00893, EC 1.13.11.20). Catalysed by cysteine dioxygenase: cdo1 (111957662), 111975180.
- L-Cysteate => Taurine. L-Cysteate <=> Taurine + CO2 (R01682, EC 4.1.1.15, 4.1.1.29). Catalysed by glutamate decarboxylase: gad2 (111953946), 111956436, 111959687, 111974982; sulfinoalanine decarboxylase / aspartate 1-decarboxylase: csad (111951635), 111977864.
- Taurine => 5-L-Glutamyl-taurine. (5-L-Glutamyl)-peptide + Taurine <=> Peptide + 5-L-Glutamyl-taurine (R01687, EC 2.3.2.2). Catalysed by gamma-glutamyltranspeptidase / glutathione hydrolase: 111971432, 111971930, ggt7 (111976700); gamma-glutamyltranspeptidase / glutathione hydrolase / leukotriene-C4 hydrolase: 111961483, 111961484, 111973818, ggt5a (111975079), 111981561.
- 3-Sulfino-L-alanine => Hypotaurine. 3-Sulfino-L-alanine <=> Hypotaurine + CO2 (R02466, EC 4.1.1.15, 4.1.1.29). Catalysed by glutamate decarboxylase: gad2, 111956436, 111959687, 111974982; sulfinoalanine decarboxylase / aspartate 1-decarboxylase: csad, 111977864.
- Hypotaurine => Taurine. Hypotaurine + NADPH + H+ + Oxygen <=> Taurine + NADP+ + H2O (R12959, EC 1.8.1.-). Catalysed by dimethylaniline monooxygenase (N-oxide forming) / hypotaurine monooxygenase: si:dkey-239i20.4 (111972266), 111972267, 111975533, 111975729, 112079893.
- Cysteamine => Hypotaurine. Cysteamine + Oxygen <=> Hypotaurine (R02467, EC 1.13.11.19). Catalysed by cysteamine dioxygenase: 111951991, 111978610, 112078271.

## Compounds on the reference map, across all species
Pyruvate; Acetyl-CoA; L-Glutamate; 2-Oxoglutarate; Acetate; L-Alanine; Acetaldehyde; Sulfite; L-Cysteine; Acetyl phosphate; Taurine; L-Cysteate; Hypotaurine; Sulfoacetaldehyde; 3-Sulfino-L-alanine; Cysteamine; Taurocyamine; N-Phosphotaurocyamine; Taurocholate; 2-Hydroxyethanesulfonate; 5-L-Glutamyl-taurine; Aminoacetaldehyde; Sulfoacetate; Sulfoacetyl-CoA

## Related pathways
- Cysteine and methionine metabolism; Glutathione metabolism; Pyruvate metabolism; Sulfur metabolism
